Peptidoglycan biosynthesis - Pseudomonas orientalis
KEGG pathway poi00550
Organism: Pseudomonas orientalis (Prokaryotes > Bacteria > other Gammaproteobacteria > Pseudomonas)
Derived from the reference map by orthology, which does not show that the pathway is active here.
Only part of this genome's gene assignments is listed here.
Class: Metabolism > Glycan biosynthesis and metabolism

Peptidoglycan is a macromolecule made of long aminosugar strands cross-linked by short peptides. It forms the cell wall in bacteria surrounding the cytoplasmic membrane. The glycan strands are typically comprised of repeating N-acetylglucosamine (GlcNAc) and N-acetylmuramic acid (MurNAc) disaccharides. Each MurNAc is linked to a peptide of three to five amino acid residues. Disaccharide subunits are first assembled on the cytoplasmic side of the bacterial membrane on a polyisoprenoid anchor (lipid I and II). Polymerization of disaccharide subunits by transglycosylases and cross-linking of glycan strands by transpeptidases occur on the other side of the membrane. Bacterial cell wall biosynthesis inhibitors form a major class of antibiotics.

Reactions
* UDP-N-acetylmuramoyl-L-alanine => UDP-N-acetylmuramoyl-L-alanyl-D-glutamate. ATP + UDP-N-acetylmuramoyl-L-alanine + D-Glutamate <=> ADP + Orthophosphate + UDP-N-acetylmuramoyl-L-alanyl-D-glutamate (R02783, EC 6.3.2.9). Catalysed by UDP-N-acetylmuramoylalanine--D-glutamate ligase: murD (BOP93_04515).

Other genes on the map
* BOP93_04520: putative lipid II flippase FtsW [K03588; EC 2.4.99.28]
* BOP93_02965: penicillin-binding protein 1C [K05367; EC 2.4.99.28]
* BOP93_09075: penicillin-binding protein 2 [K05515; EC 3.4.16.4]
* BOP93_22815: serine-type D-Ala-D-Ala carboxypeptidase [K07258; EC 3.4.16.4]
* BOP93_04895: D-alanyl-D-alanine carboxypeptidase/D-alanyl-D-alanine-endopeptidase [K07259; EC 3.4.16.4, 3.4.21.-]
* BOP93_19030: D-alanyl-D-alanine carboxypeptidase/D-alanyl-D-alanine-endopeptidase [K07259; EC 3.4.16.4, 3.4.21.-]
